# Benzoate degradation - Limosilactobacillus fermentum F-6
KEGG pathway lff00362
Organism: Limosilactobacillus fermentum F-6 (Prokaryotes > Bacteria > Bacilli > Limosilactobacillus)
Genes are placed on KEGG's reference pathway by orthology. The organism may not use every step.
Class: Metabolism > Xenobiotics biodegradation and metabolism

Reactions
2-Hydroxy-2,4-pentadienoate => 4-Hydroxy-2-oxopentanoate. 2-Hydroxy-2,4-pentadienoate + H2O <=> 4-Hydroxy-2-oxopentanoate (R02601, EC 4.2.1.80). Catalysed by 2-keto-4-pentenoate hydratase: LBFF_0654.
2-Hydroxymuconate <=> gamma-Oxalocrotonate (R03966, EC 5.3.2.6). Catalysed by 4-oxalocrotonate tautomerase: LBFF_1232.
2-Carboxy-2,5-dihydro-5-oxofuran-2-acetate <=> 2-Oxo-2,3-dihydrofuran-5-acetate. 2-Carboxy-2,5-dihydro-5-oxofuran-2-acetate <=> 2-Oxo-2,3-dihydrofuran-5-acetate + CO2 (R03470, EC 4.1.1.44). Catalysed by 4-carboxymuconolactone decarboxylase: LBFF_1258.
(S)-3-Hydroxybutanoyl-CoA => Acetoacetyl-CoA. (S)-3-Hydroxybutanoyl-CoA + NADP+ <=> Acetoacetyl-CoA + NADPH + H+ (R01976, EC 1.1.1.157). Catalysed by 3-hydroxybutyryl-CoA dehydrogenase: LBFF_1090.
Acetoacetyl-CoA => Acetyl-CoA. 2 Acetyl-CoA <=> CoA + Acetoacetyl-CoA (R00238, EC 2.3.1.9). Catalysed by acetyl-CoA C-acetyltransferase: LBFF_1081.
